Fatty acid biosynthesis in Polynucleobacter duraquae

Class: Lipid metabolism. Proteins placed by automatic annotation (unreviewed entries).

Member: enoyl-[acyl-carrier-protein] reductase (NADH) (EC 1.3.1.9). Genes: CL55_00006460 (A0A0E3V058)
  a 2,3-saturated acyl-[ACP] + NAD(+) = a (2E)-enoyl-[ACP] + NADH + H(+) [RHEA:10240]
Member: beta-ketoacyl-[acyl-carrier-protein] synthase III (EC 2.3.1.180). Genes: fabH (CL55_00015240, A0A0E3ZM99)
  malonyl-[ACP] + acetyl-CoA + H(+) = 3-oxobutanoyl-[ACP] + CO2 + CoA [RHEA:12080]
Member: 3-oxoacyl-[acyl-carrier-protein] reductase (EC 1.1.1.100). Genes: CL55_00015220 (A0A0E3ZKN8)
  a (3R)-hydroxyacyl-[ACP] + NADP(+) = a 3-oxoacyl-[ACP] + NADPH + H(+) [RHEA:17397]
Member: beta-ketoacyl-[acyl-carrier-protein] synthase I (EC 2.3.1.41); beta-ketoacyl-[acyl-carrier-protein] synthase II (EC 2.3.1.179). Genes: CL55_00015200 (A0A0E3V1W6)
  a fatty acyl-[ACP] + malonyl-[ACP] + H(+) = a 3-oxoacyl-[ACP] + holo-[ACP] + CO2 [RHEA:22836]
  (9Z)-hexadecenoyl-[ACP] + malonyl-[ACP] + H(+) = 3-oxo-(11Z)-octadecenoyl-[ACP] + holo-[ACP] + CO2 [RHEA:55040]
Other members. Genes: CL55_00002150 (A0A0E3V0F4), acpP (CL55_00015210, A0A0E3V158)
